Tetrahydrofolate interconversion in Salipiger pallidus

Class: One-carbon metabolism. Proteins placed by automatic annotation (unreviewed entries).

Member: glycine hydroxymethyltransferase (EC 2.1.2.1); D-alanine 2-hydroxymethyltransferase (EC 2.1.2.7). Genes: glyA2 (GCM10011415_39370, A0A8J2ZN75), glyA (GCM10011415_35120, A0A8J3EHC5)
  (6R)-5,10-methylene-5,6,7,8-tetrahydrofolate + glycine + H2O = (6S)-5,6,7,8-tetrahydrofolate + L-serine [RHEA:15481]
  (6R)-5,10-methylene-5,6,7,8-tetrahydrofolate + D-alanine + H2O = 2-methylserine + (6S)-5,6,7,8-tetrahydrofolate [RHEA:10064]
Member: methylenetetrahydrofolate reductase (NADH) (EC 1.5.1.54); methylenetetrahydrofolate reductase [NAD(P)H] (EC 1.5.1.20). Genes: metF (GCM10011415_24650, A0A8J2ZKW3)
  (6S)-5-methyl-5,6,7,8-tetrahydrofolate + NAD(+) = (6R)-5,10-methylene-5,6,7,8-tetrahydrofolate + NADH + H(+) [RHEA:19821]
Member: formate--tetrahydrofolate ligase (EC 6.3.4.3). Genes: fhs (GCM10011415_13900, A0A8J2ZID6)
  (6S)-5,6,7,8-tetrahydrofolate + formate + ATP = (6R)-10-formyltetrahydrofolate + ADP + phosphate [RHEA:20221]
Member: methenyltetrahydrofolate cyclohydrolase (EC 3.5.4.9); methylenetetrahydrofolate dehydrogenase (NADP(+)) (EC 1.5.1.5). Genes: folD (GCM10011415_13880, A0A8J2ZIK3)
  (6R)-5,10-methenyltetrahydrofolate + H2O = (6R)-10-formyltetrahydrofolate + H(+) [RHEA:23700]
  (6R)-5,10-methylene-5,6,7,8-tetrahydrofolate + NADP(+) = (6R)-5,10-methenyltetrahydrofolate + NADPH [RHEA:22812]
